A KEGG organism pathway
Organism: Auxenochlorella protothecoides (Eukaryotes > Plants > Green algae > Trebouxiophyceae)
The steps and any description are KEGG's general ones. This genome's genes are matched to them by orthology.

## Reactions
* (3S)-3-Hydroxyadipyl-CoA => 3-Oxoadipyl-CoA. (3S)-3-Hydroxyadipyl-CoA + NAD+ <=> 3-Oxoadipyl-CoA + NADH + H+ (R06941, EC 1.1.1.157). Catalysed by 3-hydroxybutyryl-CoA dehydrogenase: F751_0744.
* Phenylpyruvate <=> L-Phenylalanine. L-Phenylalanine + 2-Oxoglutarate <=> Phenylpyruvate + L-Glutamate (R00694, EC 2.6.1.1, 2.6.1.9). Catalysed by aspartate aminotransferase, chloroplastic: F751_4882; histidinol-phosphate aminotransferase: F751_5293; aspartate aminotransferase, cytoplasmic: F751_0301; bifunctional aspartate aminotransferase and glutamate/aspartate-prephenate aminotransferase: F751_2191.
* Phenylpyruvate => 2-Hydroxyphenylacetate. Phenylpyruvate + Oxygen <=> 2-Hydroxyphenylacetate + CO2 (R01372, EC 1.13.11.27). Catalysed by 4-hydroxyphenylpyruvate dioxygenase: F751_6582.
* 2-Phenylacetamide => Phenylacetic acid. 2-Phenylacetamide + H2O <=> Phenylacetic acid + Ammonia (R02540, EC 3.5.1.4). Catalysed by amidase: F751_2215.
* L-Phenylalanine => Phenethylamine. L-Phenylalanine <=> Phenethylamine + CO2 (R00699, EC 4.1.1.28). Catalysed by aromatic-L-amino-acid/L-tryptophan decarboxylase: F751_5176.
* Phenethylamine <=> Phenylacetaldehyde. Phenethylamine + Oxygen + H2O <=> Phenylacetaldehyde + Ammonia + Hydrogen peroxide (R02613, EC 1.4.3.21). Catalysed by primary-amine oxidase: F751_0581, F751_5328.

## Compounds on the reference map, across all species
Pyruvate; Acetyl-CoA; Succinate; L-Phenylalanine; L-Tyrosine; Acetaldehyde; Succinyl-CoA; Fumarate; Phenylpyruvate; trans-Cinnamate; Benzoyl-CoA; Phenylacetyl-CoA; 2-Hydroxy-2,4-pentadienoate; Phenylacetaldehyde; 4-Hydroxyphenylacetate; 3-(2-Hydroxyphenyl)propanoate; trans-2-Hydroxycinnamate; alpha-Oxo-benzeneacetic acid; 3-Oxoadipyl-CoA; D-Phenylalanine; 2-Phenylacetamide; 2-Hydroxy-3-phenylpropenoate; N-Acetyl-L-phenylalanine; 4-Hydroxy-2-oxopentanoate; 3-(2,3-Dihydroxyphenyl)propanoate; Phenylacetylglutamine; 2-Hydroxy-6-oxonona-2,4-diene-1,9-dioate; Phenethylamine; 3-Hydroxyphenylacetate; Phenylacetylglycine; Phenyllactate; Phenylpropanoate; 2-Hydroxyphenylacetate; Phenylethyl alcohol; 2,6-Dihydroxyphenylacetate; Phenylacetic acid; 3-(3-Hydroxyphenyl)propanoic acid; cis-3-(Carboxy-ethyl)-3,5-cyclo-hexadiene-1,2-diol; trans-3-Hydroxycinnamate; cis-3-(3-Carboxyethenyl)-3,5-cyclohexadiene-1,2-diol; trans-2,3-Dihydroxycinnamate; 2-Hydroxy-6-ketononatrienedioate; 5-Carboxy-2-pentenoyl-CoA; (3S)-3-Hydroxyadipyl-CoA; Phenylglyoxylyl-CoA; 3-Oxo-5,6-dehydrosuberyl-CoA; 3-Oxo-5,6-dehydrosuberyl-CoA semialdehyde; 2-Oxepin-2(3H)-ylideneacetyl-CoA; 2-(1,2-Epoxy-1,2-dihydrophenyl)acetyl-CoA

Name of this pathway: Phenylalanine metabolism - Auxenochlorella protothecoides
KEGG pathway apro00360
Class: Metabolism > Amino acid metabolism

## Related pathways
* Glycolysis / Gluconeogenesis; Citrate cycle (TCA cycle); Tyrosine metabolism; Phenylalanine, tyrosine and tryptophan biosynthesis; Tropane, piperidine and pyridine alkaloid biosynthesis
